Organism: Anthoceros agrestis
Source: MapMan bin assignment (PLAZA 5.0)

Genes assigned to this bin (4):
AagrBONN_evm.TU.Sc2ySwM_228.1975 AagrBONN_evm.TU.Sc2ySwM_228.1970 AagrBONN_evm.TU.Sc2ySwM_368.2644 AagrBONN_evm.TU.Sc2ySwM_368.2642

MapMan bin: Amino acid metabolism > biosynthesis > shikimate family > shikimate pathway > 3-dehydroquinate dehydratase and shikimate dehydrogenase
Identifier: 4.1.5.1.3
Parent bin: Amino acid metabolism > biosynthesis > shikimate family > shikimate pathway
